Bv7_169560_fstc targets
Beta vulgaris, PlantRegMap

Method: promoter scan with the factor's binding motif, no further support

Genes with the motif in their promoter (964):
Bv_023881z2027 Bv2_029680_jmxw Bv9_222490_kpdo Bv1_001021z5 Bv8_186690_yagj Bv_027391z2765 Bv4_079750_pozh Bv6_153340_ryjy Bv6_136090_midr Bv4_078030_czgk Bv8_182440_wcrt Bv7_179860_muam Bv1_015090_kadq Bv6_128420_xrey Bv5_112490_jhwr Bv2_040660_wokz Bv_031870_szzo Bv1_021160_iidu Bv2_040681z558 Bv_030861z3648 Bv8_201270_itun Bv_038011z6226 Bv_027531z2794 Bv_034021z4627 Bv_010050_whrs
Bv_039111z6718 Bv_035041z4988 Bv8_185360_aafo Bv5_110300_wtmy Bv5_107400_drxc Bv6_127760_wtef Bv7_173490_aaiz Bv_038311z6379 Bv_016340_asuu Bv4_075710_apcq Bv9_205090_yiyu Bv_037161z5854 Bv7_178690_yshc Bv9_212610_ireq Bv6_142251z1958 Bv_022291z1708 Bv2_028691z340 Bv1_021500_wirp Bv2_039020_udfp Bv3_068740_fjaz Bv_034451z4794 Bv_035171z5030 Bv8_201710_zryc Bv2_033860_qcyc Bv4_096100_hfhg
Bv6_141080_tcjf Bv1_016080_jghi Bv2_041690_josd Bv_007740_gokc Bv5_121950_wgji Bv3_070491z927 Bv5_108890_ethe Bv5_118770_pses Bv_007751z246 Bv4_083061z996 Bv9_207051z3087 Bv_027861z2861 Bv7_178570_rwjz Bv_017701z833 Bv8_191480_yepp Bv7_156651z2267 Bv7_172360_mykp Bv_035521z5142 Bv4_086881z1097 Bv9_225850_udox Bv_040501z7444 Bv1_004060_xhfp Bv2_039880_ydhx Bv3_058161z745 Bv6_139170_jszr
Bv1_011261z77 Bv_000581z14 Bv6_144050_yjud Bv3_055800_agma Bv1_006030_nekk Bv5_111730_arft Bv_014240_juxw Bv_031881z3933 Bv1_018860_rogk Bv_003760_dhde Bv8_190750_qukn Bv_017131z710 Bv8_184830_ufws Bv5_125251z1735 Bv6_144341z2057 Bv7_174640_oqha Bv1_000260_ourr Bv6_147320_njix Bv2_038371z489 Bv1_011521z87 Bv3_050040_ucqy Bv4_085790_egcm Bv1_013081z149 Bv7_170180_fidn Bv_041121z7778
Bv9_208250_fidp Bv8_192580_zyne Bv_041811z8152 Bv6_135080_tfqc Bv7_160890_ywat Bv_035041z4980 Bv5_114330_eyep Bv7_164560_fkxw Bv5_106850_tysd Bv2_047721z675 Bv9_218670_catm Bv3_055010_rpjs Bv1_013630_pcat Bv8_201131z2983 Bv6_145231z2091 Bv6_141710_hoxf Bv9_207430_hjtf Bv7_177280_cxjf Bv4_097050_zhzz Bv_014890_rzso Bv2_046500_jhug Bv8_191900_ootj Bv6_137910_fhjj Bv_036851z5691 Bv_018251z911
Bv6_140461z1904 Bv7_161151z2312 Bv_033191z4375 Bv3_054450_ncdx Bv3_062790_dgtu Bv5_118920_tnzf Bv3_068450_rxhu Bv7_169730_ugpd Bv4_084461z1028 Bv5_124031z1689 Bv_040061z7196 Bv7_179691z2668 Bv7_161151z2313 Bv4_077860_jqdf Bv_035331z5088 Bv_037451z5973 Bv_002110_zisn Bv9_212031z3268 Bv8_188490_iywu Bv3_057580_apog Bv_010480_oiaw Bv5_111930_qpig Bv7_157820_ptyq Bv6_148450_khgm Bv7_158490_rccw
Bv_026511z2559 Bv_023281z1903 Bv6_155570_rpmu Bv_032411z4080 Bv2_025600_eucd Bv2_047031z655 Bv3_058510_ugws Bv_030301z3479 Bv7_165920_tjif Bv5_123951z1684 Bv_026820_kwdd Bv6_147381z2154 Bv_040271z7304 Bv8_187540_fmma Bv4_076240_hdpt Bv_017361z755 Bv7_165891z2486 Bv7_157100_mmtx Bv5_118950_fypw Bv5_105010_uwhi Bv_038421z6440 Bv1_013531z167 Bv8_200820_zeqw Bv_040591z7489 Bv_023281z1904
Bv8_196990_guwj Bv6_140271z1896 Bv5_111470_fpdx Bv1_001320_dpig Bv5_103900_psxa Bv_024171z2077 Bv6_139650_odmi Bv_022091z1651 Bv9_214400_tnku Bv1_012271z106 Bv8_186500_dkta Bv7_167210_donj Bv9_209470_cqmp Bv6_151740_frza Bv2_032330_zomx Bv_038941z6651 Bv7_180180_wqjj Bv1_008560_zkoj Bv4_084800_jghg Bv8_196080_czmg Bv7_162780_jhfn Bv_042511z8755 Bv_023470_enst Bv_042381z8635 Bv1_022030_ueac
Bv_042931z9122 Bv7_164271z2408 Bv2_036750_huyq Bv2_029850_jkua Bv8_185350_coot Bv5_106380_komn Bv4_072600_tpih Bv_023331z1914 Bv2_044300_saee Bv_035861z5302 Bv4_079800_yfga Bv7_158410_zsdr Bv_031000_rwuu Bv8_187461z2777 Bv_042091z8408 Bv3_056290_kumd Bv_030481z3543 Bv_036041z5362 Bv_021591z1552 Bv_029701z3333 Bv8_197140_dtot Bv7_163501z2371 Bv_040781z7578 Bv9_220170_tcdp Bv1_012051z100
Bv_034091z4663 Bv6_140510_mjqk Bv_033420_gikg Bv5_103890_qqrw Bv_013241z415 Bv8_185481z2731 Bv_001311z32 Bv_029020_fgyx Bv8_188121z2822 Bv3_063100_srwc Bv9_210420_tgwo Bv_001460_dkjh Bv_019690_zmtq Bv1_020820_hfrm Bv_039991z7158 Bv_022841z1810 Bv4_078570_ztjq Bv7_173270_rnpm Bv_024501z2116 Bv2_047360_scgp Bv_001770_edcp Bv_038221z6320 Bv_005931z184 Bv1_019060_ehnz Bv_017600_emfn
Bv6_139601z1874 Bv5_106490_fawt Bv_043011z9197 Bv_036180_pams Bv6_128250_jqgu Bv6_153170_mqhd Bv1_014860_zcyp Bv4_071190_daud Bv8_189660_pqak Bv2_030220_eyqr Bv5_106990_iuxs Bv2_036160_jdwe Bv4_094440_yrsc Bv_038181z6308 Bv8_187941z2806 Bv6_136470_opuc Bv3_052600_gmho Bv1_017610_qtai Bv5_107881z1403 Bv3_056481z716 Bv8_188071z2821 Bv1_010100_oeux Bv_018861z1013 Bv3_054660_gkzm Bv5_113161z1603
Bv6_153851z2204 Bv_018831z1010 Bv_022750_rmar Bv_005851z178 Bv3_061630_xsuc Bv9_216281z3315 Bv8_181851z2705 Bv1_016081z230 Bv7_160860_mxny Bv1_013901z187 Bv_019521z1196 Bv3_058011z741 Bv5_119840_oyrc Bv_019310_fwot Bv2_028510_dhdw Bv2_023780_zeoj Bv7_160850_krfn Bv3_048630_gpch Bv8_198320_rdfa Bv6_137360_oxse Bv3_064730_zagz Bv2_035180_exdm Bv1_010450_deic Bv3_066910_uzgt Bv_033741z4547
Bv3_069331z885 Bv6_143210_wiht Bv9_207460_eezu Bv2_033120_umqq Bv9_216281z3314 Bv3_067070_ucki Bv6_145441z2100 Bv7_161560_srhx Bv_030471z3542 Bv3_048250_oqya Bv_008120_rqgn Bv_042281z8570 Bv_039961z7128 Bv5_103580_qnix Bv_017681z828 Bv6_148980_odns Bv_027571z2806 Bv6_154910_akcu Bv2_034611z376 Bv_035711z5216 Bv1_010990_fsse Bv2_026730_wmqf Bv1_001310_nkgu Bv9_206060_tsna Bv2_046020_upka
Bv_028451z2992 Bv_042101z8416 Bv_035791z5253 Bv1_022470_xcou Bv_039571z6919 Bv2_044550_piot Bv6_145231z2089 Bv3_059121z751 Bv6_141030_tyck Bv6_144441z2064 Bv6_142640_zjqo Bv_033821z4574 Bv6_151460_qnoq Bv3_070150_wgkq Bv_036510_khfh Bv1_008130_jjjx Bv1_008120_hsxz Bv3_068950_qrqs Bv_004590_rikf Bv2_041720_ehdz Bv7_179930_dsnk Bv1_009411z42 Bv3_069580_afim Bv1_017370_udfw Bv_011540_wfpe
Bv3_070041z909 Bv8_182070_tymf Bv_036041z5363 Bv9_222740_izhj Bv_009111z277 Bv6_148970_ifpq Bv7_177790_pnzw Bv7_168160_yxdc Bv_022611z1765 Bv4_074810_mopu Bv4_075720_pmcc Bv6_153030_uwjw Bv_008990_sxxw Bv3_052590_cncx Bv3_063950_rfra Bv_005851z177 Bv8_183841z2711 Bv6_151770_onoe Bv_039861z7094 Bv4_097400_tyrs Bv2_031911z358 Bv8_200630_zftf Bv6_155880_qgrm Bv1_019270_pwfw Bv_039511z6910
Bv5_122700_wkud Bv4_089760_jesx Bv6_154710_ftng Bv_042271z8566 Bv_041081z7743 Bv3_065380_unuw Bv8_189890_nhiz Bv6_138521z1853 Bv6_141581z1931 Bv6_143211z2003 Bv6_146150_pdhs Bv_036801z5678 Bv2_047670_nidt Bv5_118651z1653 Bv4_080230_iiuj Bv_039131z6736 Bv_005511z167 Bv8_197800_ctao Bv2_028860_oejs Bv1_009520_fpuu Bv_035801z5268 Bv_004570_fsnp Bv2_026070_ahji Bv_002860_djnm Bv9_211180_ekcq
Bv5_121200_afwf Bv7_158530_iymq Bv1_018570_fasa Bv2_031490_pjkt Bv7_177381z2629 Bv_028451z2991 Bv4_093701z1182 Bv3_070650_qjhn Bv3_059120_jmxz Bv3_052770_uuwk Bv4_088040_coxp Bv6_148121z2170 Bv2_041691z576 Bv1_020160_yfng Bv8_191390_hcgd Bv_025171z2271 Bv5_113730_kjyc Bv6_131580_hntx Bv_039961z7141 Bv1_001200_oroi Bv_036431z5534 Bv5_107461z1393 Bv_002750_jnue Bv_042751z8950 Bv4_078790_iupg
Bv3_070310_arsq Bv_021201z1492 Bv2_044660_iawq Bv2_036161z397 Bv_018121z882 Bv6_129940_nmnx Bv4_094930_wpff Bv_032181z4002 Bv9_204660_sksi Bv6_135900_iwrn Bv7_159160_zgup Bv1_011230_ensg Bv8_202200_dwet Bv8_195540_xqtd Bv7_176230_duwy Bv_039001z6666 Bv3_058270_ohwm Bv7_164640_weio Bv7_174690_ktso Bv_021701z1582 Bv_037451z5975 Bv9_226091z3377 Bv2_027410_wqky Bv5_109701z1449 Bv_042711z8917
Bv7_160870_mpge Bv5_112310_qjzd Bv5_106160_fkpr Bv1_004030_mnqa Bv7_165420_skdd Bv_004321z142 Bv6_149800_twmz Bv4_088360_nrss Bv_025631z2346 Bv4_073320_tcog Bv5_101260_mcuq Bv8_181850_ghzj Bv4_072570_kaxr Bv2_030950_iocg Bv_012200_zicy Bv1_009630_iiem Bv3_049620_morh Bv4_085360_uxgn Bv8_193700_oayw Bv4_073760_wpqs Bv_038791z6572 Bv4_076280_fenx Bv6_155631z2219 Bv1_014980_kgiz Bv6_143510_iyfh
Bv5_126951z1786 Bv9_209970_qmqw Bv7_164021z2396 Bv5_111541z1534 Bv_005931z185 Bv8_188320_rief Bv9_212450_ddiq Bv_037881z6147 Bv5_125800_pquk Bv7_165231z2461 Bv_022591z1761 Bv_029931z3368 Bv7_164630_ucrs Bv9_206240_mfzc Bv1_011351z80 Bv_012791z397 Bv4_091491z1143 Bv_039221z6780 Bv6_145210_uijh Bv9_205700_rggr Bv_032631z4155 Bv2_040440_jgus Bv8_190810_ycgx Bv8_187671z2794 Bv5_114210_tspn
Bv_038881z6635 Bv6_143520_nnkq Bv5_099760_ytuw Bv_029161z3162 Bv5_108880_nxff Bv_010460_fkht Bv_026741z2619 Bv8_184170_yijw Bv1_009460_xrko Bv_041401z7906 Bv_030851z3643 Bv6_145870_znnx Bv_021151z1472 Bv7_180290_huja Bv_024511z2124 Bv1_003090_gpxp Bv5_108761z1425 Bv_041961z8277 Bv_042631z8845 Bv_021451z1519 Bv_037791z6103 Bv1_022170_nqfi Bv9_211850_dgqj Bv9_220160_sgim Bv1_011720_wjmo
Bv9_225470_ayzn Bv_036401z5526 Bv8_201011z2976 Bv9_214050_kqfy Bv_040331z7348 Bv_030811z3625 Bv7_178800_ftdz Bv_022401z1731 Bv6_129500_cgog Bv5_115751z1638 Bv6_140271z1894 Bv_018210_mdju Bv_029491z3283 Bv8_187191z2762 Bv_000480_isnf Bv_021531z1532 Bv4_080860_gdmq Bv_033261z4401 Bv7_178150_nkmt Bv5_117370_zcej Bv_017271z737 Bv6_136070_jajm Bv4_089900_rihr Bv9_210760_tnqs Bv_022431z1736
Bv4_084541z1036 Bv1_008380_hspf Bv6_140620_drpq Bv_021211z1496 Bv9_202560_mdpu Bv_035731z5226 Bv1_021350_xamm Bv1_021341z276 Bv4_076950_qikh Bv6_145081z2083 Bv_037501z6008 Bv_031061z3710 Bv2_036791z410 Bv4_087600_esdz Bv6_147331z2151 Bv_000170_iywn Bv8_187631z2789 Bv5_116401z1642 Bv6_133900_khqz Bv1_021510_fiqj Bv_042751z8953 Bv3_058460_ccxn Bv_032931z4269 Bv6_147610_hxmy Bv6_155730_qdpm
Bv8_186341z2742 Bv_004280_axqp Bv_039101z6704 Bv6_134160_azgu Bv9_204430_rfkt Bv6_132760_wkcm Bv5_107471z1395 Bv1_016480_prnw Bv_011691z357 Bv_005320_amap Bv5_126150_sxat Bv6_136411z1823 Bv8_201390_ozzg Bv_027711z2842 Bv7_178620_cssn Bv_039041z6686 Bv8_186491z2744 Bv_035301z5076 Bv8_188001z2812 Bv4_073460_axik Bv1_014350_qntt Bv_031591z3845 Bv5_119590_ommg Bv6_135040_kdff Bv1_006700_utoo
Bv8_200571z2959 Bv9_223790_wrxz Bv_042751z8958 Bv7_180740_skhs Bv5_125231z1728 Bv9_209880_mqmr Bv5_100290_fkem Bv8_201690_zahi Bv_007441z231 Bv9_210491z3240 Bv_026371z2506 Bv8_184840_snsh Bv7_178750_hyug Bv_042801z8988 Bv_033771z4555 Bv1_006480_auan Bv3_070120_qkjq Bv_035201z5037 Bv7_171970_nchd Bv_003840_pdsw Bv9_222150_tuek Bv1_000270_qwdp Bv_038501z6464 Bv3_067210_tmdw Bv_031721z3888
Bv_033931z4612 Bv_036881z5702 Bv5_103340_dmai Bv6_141701z1938 Bv4_092641z1159 Bv3_052750_poeh Bv_040331z7347 Bv6_140630_dnyt Bv_042621z8841 Bv_033070_moow Bv_019731z1261 Bv3_070660_nnxz Bv_000030_qypp Bv6_145930_mgyy Bv_012631z390 Bv6_140450_soyf Bv5_107080_ytee Bv1_011760_gtwy Bv1_018810_dkaf Bv7_166471z2518 Bv7_166030_ihkw Bv7_159260_fewn Bv7_164860_yijd Bv_015551z530 Bv_042771z8971
Bv_041661z8081 Bv_030861z3649 Bv7_163140_mwrf Bv6_137380_hjoj Bv1_014010_efox Bv3_063070_gigt Bv3_052120_oowd Bv2_024510_geum Bv_026031z2454 Bv_017830_krgg Bv3_059760_peop Bv1_020991z268 Bv3_070030_sirj Bv2_039850_uuqe Bv9_207911z3134 Bv9_208791z3175 Bv1_010590_qxnf Bv1_005880_gkiw Bv7_164850_zeet Bv7_159480_mizc Bv_034941z4939 Bv_006280_zpfp Bv7_177381z2628 Bv7_165980_zoeu Bv7_180480_gezh
Bv9_226131z3391 Bv9_212231z3271 Bv7_175540_mdof Bv_023221z1885 Bv_023540_ixeq Bv_035351z5099 Bv4_082970_qiwq Bv5_109990_ygoi Bv_036451z5538 Bv4_084550_swud Bv8_195030_xfag Bv6_134440_odhw Bv1_007230_ixfe Bv_032801z4217 Bv5_099920_hwtr Bv3_068960_igjr Bv2_044251z594 Bv1_005620_cxoq Bv6_137601z1837 Bv_030211z3439 Bv1_004730_qnjn Bv8_200000_uakg Bv5_098490_qoet Bv5_118690_qeox Bv_036881z5705
Bv5_105810_pzez Bv_007150_jjyt Bv6_155900_kjee Bv_021461z1520 Bv_016141z563 Bv3_070240_ynug Bv9_205060_ocie Bv_039421z6879 Bv_019811z1284 Bv_011691z358 Bv5_111361z1523 Bv9_211240_xpth Bv_023901z2033 Bv8_185951z2737 Bv5_122500_azqk Bv2_027840_oqrd Bv_024711z2163 Bv7_164021z2397 Bv_034951z4949 Bv5_124660_qmyg Bv1_022671z309 Bv2_035890_ooug Bv_033800_cnad Bv_000580_cysc Bv6_146340_scej
Bv2_039180_gayd Bv1_013320_ktkz Bv_042071z8380 Bv5_119680_zqnu Bv4_086881z1098 Bv8_187711z2797 Bv3_050810_xgkp Bv2_035140_qowc Bv2_035481z387 Bv3_055541z705 Bv5_110400_curo Bv_007240_jxcn Bv_037881z6151 Bv9_209731z3207 Bv_042571z8796 Bv2_029700_pfgu Bv_023701z2000 Bv_042001z8308 Bv5_100271z1317 Bv2_037890_dmzz Bv_039881z7099 Bv_001900_fjye Bv7_180810_wcdf Bv_001651z47 Bv_042811z9007
Bv4_095281z1235 Bv6_138200_uknx Bv5_100950_ayxr Bv_015281z517 Bv_004390_nfwt Bv_001241z29 Bv_010750_yozs Bv_034771z4870 Bv_040281z7317 Bv5_113101z1602 Bv9_211801z3264 Bv2_036811z412 Bv1_006781z17 Bv7_160730_qxtp Bv2_041581z574 Bv_012610_zjxh Bv3_069221z881 Bv_039761z7051 Bv2_042530_ghof Bv_036201z5428 Bv9_220150_xkwi Bv5_124471z1709 Bv2_045600_mwhi Bv_039461z6884 Bv_014021z449
Bv_042781z8981 Bv_040581z7472 Bv_037371z5926 Bv7_176430_keje Bv6_141401z1928 Bv8_188480_zmhu Bv3_052100_qpwu Bv3_069960_onws Bv_017681z827 Bv8_187830_kwfk Bv8_192990_fxix Bv1_020771z262 Bv_001921z58 Bv8_182040_csfp Bv_031141z3736 Bv2_044290_czcx Bv8_199570_xkzo Bv4_086270_jpie Bv6_150470_hpta Bv6_156221z2250 Bv_026721z2611 Bv_031471z3808 Bv_019581z1218 Bv9_207710_demp Bv3_057851z734
Bv_038851z6591 Bv_017951z864 Bv8_191490_frfj Bv_039051z6692 Bv8_184130_kpyd Bv_038840_gayq Bv_033951z4615 Bv4_078770_mxad Bv2_035531z389 Bv2_036670_ixed Bv_039741z7033 Bv_032591z4134 Bv_006881z211 Bv3_062200_tsph Bv_037981z6200 Bv7_172270_hkxi Bv4_096771z1290 Bv2_040140_fhii Bv4_084560_mykm Bv4_094220_rmff Bv8_198910_iike Bv6_136540_wszu Bv5_119100_ajxo Bv7_161201z2315 Bv2_031280_uige
Bv1_012721z122 Bv_012210_cgrc Bv_019221z1104 Bv8_200270_rdid Bv3_063120_phgd Bv1_008910_chrz Bv7_163260_qrns Bv3_054810_nunz Bv8_197320_jsud Bv2_035440_xgwt Bv_031121z3733 Bv2_032380_ymuu Bv_016211z567 Bv5_109160_ehat Bv4_072700_mmwn Bv_035091z5005 Bv_041751z8113 Bv_010220_kjtm Bv8_198450_tsrc Bv5_108080_fmnw Bv7_180101z2678 Bv5_104020_ujut Bv_007640_nnsq Bv7_171570_ogds Bv9_204020_mzyp
Bv2_040040_pgrz Bv_005020_qsty Bv8_189560_xhrj Bv_025720_zoof Bv9_213281z3290 Bv6_140670_dwpj Bv4_088520_iwdt Bv4_089371z1132 Bv5_116480_apqn Bv7_166300_xdsi Bv5_108300_kmpu Bv9_203820_etre Bv_013720_erkt Bv5_112350_sxak Bv7_164280_ixfm Bv2_042040_opnx Bv_023471z1956 Bv_031701z3871 Bv_027571z2808 Bv_032560_gsot Bv1_008780_geac Bv2_031770_mita Bv5_106170_wohi Bv1_002730_fdwr Bv_028361z2972
Bv3_057310_zisf Bv4_090420_sqsp Bv1_013911z190 Bv_022410_mein Bv6_129870_sesn Bv9_211470_yymc Bv2_034330_ayuj Bv7_179411z2659 Bv1_011261z76 Bv4_093731z1184 Bv2_036280_sggc Bv7_167910_gpdi Bv_039340_wshr Bv8_184560_skzy Bv_039111z6709 Bv8_190650_zzhs Bv_011921z367 Bv3_061560_ehgy Bv_018900_zndr Bv_029701z3328 Bv_035991z5351 Bv_042371z8625 Bv1_018010_yhwc Bv7_159870_ekin Bv6_150391z2186
Bv7_161450_dxky Bv_042431z8676 Bv2_031751z357 Bv4_086030_jdwg Bv_018641z982 Bv7_165170_gttx Bv9_209060_sdag Bv9_212500_honh Bv_011690_mdse Bv_003890_tnsq Bv_039691z7017 Bv8_182990_afqo Bv_005491z165 Bv9_205191z3051 Bv_039111z6705 Bv_007200_xrrf Bv3_067650_ithk Bv5_101240_qxkn Bv_000941z26 Bv_016411z593 Bv_042471z8702 Bv_007131z219 Bv_041151z7793 Bv3_057030_fuqc Bv2_037610_xfyn
Bv_011060_icro Bv2_039241z510 Bv9_204671z3028 Bv_032021z3956 Bv1_015280_udcx Bv6_135760_diwe Bv7_164220_dsxf Bv5_115420_hzas Bv9_203020_ncgt Bv6_151351z2194 Bv1_013911z189 Bv5_114320_qkdk Bv8_191750_reik Bv_016351z587 Bv7_172470_unsc Bv6_134770_pkma Bv5_102400_mnei Bv_040761z7568 Bv7_179931z2672 Bv7_172340_kzsr Bv2_042690_gqfh Bv9_223530_dfch Bv_034091z4660 Bv_016611z622 Bv7_179500_kggs
Bv7_166411z2516 Bv_012381z376 Bv7_161210_mmcw Bv5_112720_fuem Bv6_137120_aqwu Bv5_113720_aecf Bv8_200961z2973 Bv_025991z2442 Bv4_077320_fhcp Bv_043041z9230 Bv3_052290_rcph Bv8_194320_yard Bv_038311z6364 Bv_007130_qymp
